A KEGG organism pathway
Organism: Pyrococcus abyssi (Prokaryotes > Archaea > Methanobacteriota > Pyrococcus)
Derived from the reference map by orthology, which does not show that the pathway is active here.

[Interactions and regulation (reference wiring, genes placed by orthology)]
PAB1332 [cheA] activates PAB1330 [cheY] and PAB1331 [cheB] by phosphorylation.
PAB1331 [cheB] activates and inhibits PAB1026 [mcp] group (PAB1026 [mcp], PAB1336 [mcp], PAB1308 [mcp], PAB2066 [mcp]) by demethylation.
PAB1026 [mcp] group activates the complex of cheW + PAB1332 [cheA].
PAB1330 [cheY] dissociates from PAB1333 [cheC]/PAB1334 [cheC].
PAB1333 [cheC]/PAB1334 [cheC] binds PAB1335 [cheD].
PAB1335 [cheD] activates PAB1026 [mcp] group.
PAB1329 [cheR] activates and inhibits PAB1026 [mcp] group by methylation.

[Genes]
PAB1026: Methyl-accepting chemotaxis protein [K03406]
PAB1336: Methyl accepting chemotaxis protein [K03406]
PAB1308: Methyl-accepting chemotaxis related protein [K03406]
PAB2066: Methyl-accepting chemotaxis protein [K03406]
PAB1332: cheA chemotaxis histidine kinase [K03407; EC 2.7.13.3]
cheW (PAB1027): cheW purine-binding chemotaxis protein [K03408]
PAB1330: cheY chemotaxis response regulator [K03413]
PAB1333: cheC-2 chemotaxis protein cheC [K03410]
PAB1334: cheC-1 chemotaxis protein cheC [K03410]
PAB1331: cheB protein-glutamate methylesterase [K03412; EC 3.1.1.61, 3.5.1.44]
PAB1335: cheD chemotaxis protein cheD [K03411; EC 3.5.1.44]
PAB1329: cheR chemotaxis protein methyltransferase [K00575; EC 2.1.1.80]

This pathway is Bacterial chemotaxis - Pyrococcus abyssi.
KEGG pathway pab02030
Class: Cellular Processes > Cell motility

Chemotaxis is the process by which cells sense chemical gradients in their environment and then move towards more favorable conditions. In chemotaxis, events at the receptors control autophosphorylation of the CheA histidine kinase, and the phosphohistidine is the substrate for the response regulator CheY, which catalyzes the transfer of the phosphoryl group to a conserved aspartate. The resulting CheY-P can interact with the switch mechanism in the motor. This interaction causes a change in behavior, such as in direction or speed of rotation of flagella.
